A KEGG organism pathway
Organism: Mycobacterium kansasii ATCC 12478 (Prokaryotes > Bacteria > Actinomycetota > Mycobacterium)
Derived from the reference map by orthology, which does not show that the pathway is active here.

[Reaction sequence 1]
1. L-Aspartate => Iminoaspartate. L-Aspartate + Oxygen <=> Iminoaspartate + Hydrogen peroxide (R00481, EC 1.4.3.16). Catalysed by L-aspartate oxidase: MKAN_27820.
2. Iminoaspartate => Quinolinate. Quinolinate + 2 H2O + Orthophosphate <=> Iminoaspartate + Glycerone phosphate (R04292, EC 2.5.1.72). Catalysed by quinolinate synthase: MKAN_27815.
3. Quinolinate => Nicotinate D-ribonucleotide. Nicotinate D-ribonucleotide + Diphosphate + CO2 <=> Quinolinate + 5-Phospho-alpha-D-ribose 1-diphosphate (R03348, EC 2.4.2.19). Catalysed by nicotinate-nucleotide pyrophosphorylase (carboxylating): MKAN_27825.
4. Nicotinate D-ribonucleotide <=> Deamino-NAD+. ATP + Nicotinate D-ribonucleotide <=> Diphosphate + Deamino-NAD+ (R03005, EC 2.7.7.18). Catalysed by nicotinate-nucleotide adenylyltransferase: MKAN_05170.
5. Deamino-NAD+ => NAD+. ATP + Deamino-NAD+ + L-Glutamine + H2O <=> AMP + Diphosphate + NAD+ + L-Glutamate (R00257, EC 6.3.5.1). Catalysed by NAD+ synthase (glutamine-hydrolysing): MKAN_05300.

[Further reactions]
- Succinate semialdehyde => Succinate. Succinate semialdehyde + NAD+ + H2O <=> Succinate + NADH + H+ (R00713, EC 1.2.1.16). Catalysed by succinate-semialdehyde dehydrogenase / glutarate-semialdehyde dehydrogenase: MKAN_16715, gabD2 (MKAN_13710).
- Succinate semialdehyde => Succinate. Succinate semialdehyde + NADP+ + H2O <=> Succinate + NADPH + H+ (R00714, EC 1.2.1.16, 1.2.1.79). Catalysed by succinate-semialdehyde dehydrogenase / glutarate-semialdehyde dehydrogenase: MKAN_16715, gabD2.
- Nicotinate D-ribonucleotide <=> Nicotinate. Nicotinate D-ribonucleotide + Diphosphate + ADP + Orthophosphate <=> Nicotinate + 5-Phospho-alpha-D-ribose 1-diphosphate + ATP + H2O + H+ (R01724, EC 6.3.4.21). Catalysed by nicotinate phosphoribosyltransferase: MKAN_06235, MKAN_19060.
- Nicotinate D-ribonucleoside <=> Nicotinate. Nicotinate D-ribonucleoside + Orthophosphate <=> Nicotinate + alpha-D-Ribose 1-phosphate + H+ (R02295, EC 2.4.2.1). Catalysed by purine-nucleoside phosphorylase: MKAN_20835.
- Deamino-NAD+ => Nicotinate D-ribonucleotide. Deamino-NAD+ + H2O <=> AMP + Nicotinate D-ribonucleotide (R03004, EC 3.6.1.22, 3.6.1.9). Catalysed by NAD+ diphosphatase: MKAN_21755; nucleoside triphosphate diphosphatase: MKAN_08475.
- Nicotinamide => Nicotinate. Nicotinamide + H2O <=> Nicotinate + Ammonia (R01268, EC 3.5.1.19). Catalysed by nicotinamidase/pyrazinamidase: MKAN_01685.
- NAD+ => Nicotinamide D-ribonucleotide. NAD+ + H2O <=> AMP + Nicotinamide D-ribonucleotide (R00103, EC 3.6.1.22, 3.6.1.9). Catalysed by NAD+ diphosphatase: MKAN_21755; nucleoside triphosphate diphosphatase: MKAN_08475.
- Nicotinamide D-ribonucleotide <=> NAD+. ATP + Nicotinamide D-ribonucleotide <=> Diphosphate + NAD+ (R00137, EC 2.7.7.18). Catalysed by nicotinate-nucleotide adenylyltransferase: MKAN_05170.
- NAD+ => NADP+. ATP + NAD+ <=> ADP + NADP+ (R00104, EC 2.7.1.23). Catalysed by NAD+ kinase: ppnK (MKAN_28355).
- NAD+ <=> NADP+. NADPH + NAD+ <=> NADP+ + NADH (R00112, EC 1.6.1.1). Catalysed by NAD(P) transhydrogenase: MKAN_25310.
- NAD+ => Nicotinamide. NAD+ + Histone N6-acetyl-L-lysine + H2O <=> Nicotinamide + Histone-L-lysine + O-Acetyl-ADP-ribose + H+ (R10633, EC 2.3.1.286). Catalysed by NAD-dependent protein deacetylase/lipoamidase: MKAN_07415.
- NAD+ => Nicotinamide. NAD+ + Protein N6-acetyl-L-lysine + H2O <=> Nicotinamide + Protein lysine + O-Acetyl-ADP-ribose + H+ (R10634, EC 2.3.1.286). Catalysed by NAD-dependent protein deacetylase/lipoamidase: MKAN_07415.
- NAD+ <=> NADP+. NADPH + NAD+ + H+ <=> NADP+ + NADH + H+ (R13176, EC 7.1.1.1). Catalysed by proton-translocating NAD(P)+ transhydrogenase subunit alpha: MKAN_16120, MKAN_16125; proton-translocating NAD(P)+ transhydrogenase subunit beta: MKAN_16130.
- Nicotinamide-beta-riboside <=> Nicotinamide. Nicotinamide-beta-riboside + Orthophosphate <=> Nicotinamide + alpha-D-Ribose 1-phosphate (R02294, EC 2.4.2.1). Catalysed by purine-nucleoside phosphorylase: MKAN_20835.

[Compounds on the reference map, across all species]
NAD+; NADP+; Pyruvate; Succinate; L-Aspartate; Glycerone phosphate; Fumarate; Nicotinamide; Propanoate; Succinate semialdehyde; Nicotinate; 4-Aminobutanoate; Nicotinamide D-ribonucleotide; Nicotine; Deamino-NAD+; 2,3-Dimethylmaleate; 6-Hydroxynicotinate; (S)-6-Hydroxynicotine; 2,5-Dihydroxypyridine; Nicotinate D-ribonucleotide; 6-Hydroxypseudooxynicotine; Maleic acid; Maleamate; Methylitaconate; 1-Methylnicotinamide; 2-Methyleneglutarate; (R)-6-Hydroxynicotine; 2,6-Dihydroxypyridine; Nicotinamide-beta-riboside; 2,3,6-Trihydroxypyridine; (2R,3S)-2,3-Dimethylmalate; Quinolinate; 6-Oxo-1,4,5,6-tetrahydronicotinate; Nicotinurate; Iminoaspartate; Nicotinate D-ribonucleoside; N1-Methyl-2-pyridone-5-carboxamide; N1-Methyl-4-pyridone-5-carboxamide; 1-Methylpyrrolinium; 2,6-Dihydroxynicotinate; 2,6-Dihydroxypseudooxynicotine; 4-Methylaminobutyrate; 2,6-Dihydroxy-N-methylmyosmine; Blue pigment; 2-Formylglutarate; (R)-Nicotine; (S)-2-(Hydroxymethyl)glutarate; N-Formylmaleamic acid; 4-Oxo-1-(3-pyridyl)-1-butanone; 3-Succinoylpyridine; 6-Hydroxy-3-succinoylpyridine; Pseudooxynicotine; 3,3'-Bipyridine-2,2',5,5',6,6'-hexol; 5-(N-Methyl-4,5-dihydro-1H-pyrrol-2-yl)pyridin-2-ol; N-Methylmyosmine

Name of this pathway: Nicotinate and nicotinamide metabolism - Mycobacterium kansasii ATCC 12478
KEGG pathway mkn00760
Class: Metabolism > Metabolism of cofactors and vitamins

[Modules complete in this genome]
- NAD biosynthesis, aspartate => quinolinate => NAD (M00115)

[Related pathways]
- Citrate cycle (TCA cycle); Alanine, aspartate and glutamate metabolism; Tryptophan metabolism; Pyruvate metabolism; C5-Branched dibasic acid metabolism
